Heme biosynthesis in Scandinavium goeteborgense CCUG 66741

Genome GCF_003935895.2 (Gammaproteobacteria); 12 of 14 orthologous groups present.

- GlnS, Glutamyl-tRNA synthetase (COG0008; EC 6.1.1.17): A8O29_RS06675 (WP_125354145.1, 471 aa), A8O29_RS16190 (WP_125352609.1, 555 aa), A8O29_RS18875 (WP_125355781.1, 284 aa)
- HemA, Glutamyl-tRNA reductase (COG0373; EC 1.2.1.70): A8O29_RS09855 (WP_125352962.1, 418 aa)
- HemL, Glutamate-1-semialdehyde aminotransferase (COG0001; EC 5.4.3.8): A8O29_RS18825 (WP_125352670.1, 426 aa)
- HemB, Delta-aminolevulinic acid dehydratase (porphobilinogen synthase) (COG0113; EC 4.2.1.24): A8O29_RS18155 (WP_125355316.1, 324 aa)
- HemC, Porphobilinogen deaminase (COG0181; EC 2.5.1.61): A8O29_RS21690 (WP_125353389.1, 313 aa)
- HemD, Uroporphyrinogen-III synthase (COG1587; EC 4.2.1.75): A8O29_RS21695 (WP_125353387.1, 246 aa)
- HemE, Uroporphyrinogen-III decarboxylase (COG0407; EC 4.1.1.37): A8O29_RS21310 (WP_110512504.1, 354 aa)
- HemF, Coproporphyrinogen III oxidase, oxygen-dependent (COG0408; EC 1.3.3.3): A8O29_RS06495 (WP_125354233.1, 299 aa)
- HemN, Coproporphyrinogen III oxidase, SAM-dependent (COG0635; EC 1.3.98.3): A8O29_RS04255 (WP_125352868.1, 380 aa), A8O29_RS22290 (WP_125353050.1, 457 aa)
- FldA, Protoporphyrinogen IX dehydrogenase (menaquionone) (COG0716; EC 1.3.5.3): A8O29_RS04525 (WP_125352807.1, 173 aa), A8O29_RS04950 (WP_125352105.1, 147 aa), A8O29_RS16170 (WP_166665178.1, 176 aa), A8O29_RS22425 (WP_110512440.1, 146 aa)
- HemH, Protoheme ferro-lyase (ferrochelatase) (COG0276; EC 4.99.1.1): A8O29_RS17500 (WP_125353463.1, 320 aa)
- CysG2, Siroheme synthase (precorrin-2 oxidase/ferrochelatase domain) (COG1648; EC 1.3.1.76): A8O29_RS02295 (WP_125355183.1, 457 aa), A8O29_RS05035 (WP_168713823.1, 468 aa)
Not found in this genome: HemY (COG1232), HemJ (COG1981)
